Methionine Metabolism in Lactobacillus similis DSM 23365 JCM 2765
Subsystem of EMBL GEMs Lactobacillus similis DSM 23365 JCM 2765, a genome-scale metabolic model of Lactobacillus similis DSM 23365 JCM 2765. It holds 20 reactions and 8 genes.
The model file names no subsystems; reactions are grouped by the subsystem or pathway that their identifiers have in BiGG, VMH, KEGG or MetaCyc, so a group may be only a fragment of its pathway.

1. Homoserine O trans acetylase, EC 2.3.1.31
   Acetyl-CoA + L-Homoserine <-> CoA + O Acetyl L homoserine  (cytosol)
   Genes: WP_054733780.1 or WP_054735839.1

2. O acetylhomoserine  thiol  lyase, EC 2.5.1.49
   Hydrogen sulfide + O Acetyl L homoserine -> Acetate + H+ + L-Homocysteine  (cytosol)
   Genes: WP_054735839.1

3. Adenosylhomocysteinase, EC 3.3.1.1
   S-Adenosyl-L-homocysteine + H2O <-> Adenosine + L-Homocysteine  (cytosol)

4. Cystathionine beta synthase, EC 4.2.1.22
   L-Homocysteine + L-Serine -> L-Cystathionine + H2O  (cytosol)

5. Cystathionine b-lyase, EC 4.4.1.8
   L-Cystathionine + H2O -> L-Homocysteine + Ammonium + Pyruvate  (cytosol)
   Genes: WP_054736915.1

6. Homocysteine S-methyltransferase, EC 2.1.1.10
   S-Adenosyl-L-methionine + L-Homocysteine -> S-Adenosyl-L-homocysteine + H+ + L-Methionine  (cytosol)
   Genes: WP_054735225.1

7. Cytosine 5 methyltransferase, EC 2.1.1.37
   S-Adenosyl-L-methionine + Cytosine <-> S-Adenosyl-L-homocysteine + H+ + 5-Methylcytosine  (cytosol)

8. Methionine adenosyltransferase, EC 2.5.1.6
   ATP + H2O + L-Methionine -> S-Adenosyl-L-methionine + Phosphate + Diphosphate  (cytosol)
   Genes: WP_054737386.1

9. Methionine g lyase, EC 4.4.1.11
   H2O + L-Methionine -> 2-Oxobutanoate + Ammonium + Methanethiol  (cytosol)

10. Methionine oxidation (spontaneous)
   Hydrogen peroxide + L-Methionine -> H2O + L-Methionine Sulfoxide  (cytosol)
   Genes: none (spontaneous)

11. L-methionine-S-oxide reductase, EC 1.8.4.14
   L-Methionine Sulfoxide + Reduced thioredoxin -> H2O + L-Methionine + Oxidized thioredoxin  (cytosol)
   Genes: WP_054732952.1

12. Methionine oxidation 2 (spontaneous)
   Hydrogen peroxide + L-Methionine -> H2O + L-methionine-R-sulfoxide  (cytosol)
   Genes: none (spontaneous)

13. L-methionine-R-sulfoxide reductase, EC 1.8.4.14
   L-methionine-R-sulfoxide + Reduced thioredoxin -> H2O + L-Methionine + Oxidized thioredoxin  (cytosol)
   Genes: WP_054732952.1

14. Homocysteine Methyltransferase, EC 2.1.1.10
   L-Homocysteine + S-Methyl-L-methionine -> H+ + 2 L-Methionine  (cytosol)
   Genes: WP_054735225.1

15. Methionine synthase, EC 2.1.1.13
   5-Methyltetrahydrofolate + L-Homocysteine -> H+ + L-Methionine + 5,6,7,8-Tetrahydrofolate  (cytosol)
   Genes: WP_082404915.1

16. METS, EC 2.1.1.13
   5-Methyltetrahydrofolate + L-Homocysteine -> L-Methionine + 5,6,7,8-Tetrahydrofolate  (cytosol)
   Genes: WP_082404915.1

17. Homoserine O-succinyltransferase, EC 2.3.1.46
   L-Homoserine + Succinyl-CoA -> CoA + O-Succinyl-L-homoserine  (cytosol)
   Genes: WP_054733780.1

18. O succinylhomoserine lyase  H2S, EC 2.5.1.-, 2.5.1.48
   Hydrogen sulfide + O-Succinyl-L-homoserine -> L-Homocysteine + Succinate  (cytosol)
   Genes: WP_054734922.1

19. O-succinylhomoserine lyase (H2S), EC 2.5.1.48
   Hydrogen sulfide + O-Succinyl-L-homoserine -> H+ + L-Homocysteine + Succinate  (cytosol)
   Genes: WP_054735839.1

20. O succinylhomoserine lyase  elimination   reversible, EC 4.2.99.9
   H2O + O-Succinyl-L-homoserine -> 2-Oxobutanoate + H+ + Ammonium + Succinate  (cytosol)
   Genes: WP_054734922.1